Pyridoxal 5'-phosphate biosynthesis in Fictibacillus arsenicus

Class: Cofactor biosynthesis. Proteins placed by automatic annotation (unreviewed entries).

Member: pyridoxal 5'-phosphate synthase (glutamine hydrolyzing) (EC 4.3.3.6). Genes: pdxS (ABE41_000035, A0A1B1YZ23)
  aldehydo-D-ribose 5-phosphate + D-glyceraldehyde 3-phosphate + L-glutamine = pyridoxal 5'-phosphate + L-glutamate + phosphate + 3 H2O + H(+) [RHEA:31507]
Member: pyridoxal 5'-phosphate synthase (glutamine hydrolyzing) (EC 4.3.3.6); glutaminase (EC 3.5.1.2). Genes: pdxT (ABE41_000040, A0A1B1YZ21)
  aldehydo-D-ribose 5-phosphate + D-glyceraldehyde 3-phosphate + L-glutamine = pyridoxal 5'-phosphate + L-glutamate + phosphate + 3 H2O + H(+) [RHEA:31507]
  L-glutamine + H2O = L-glutamate + NH4(+) [RHEA:15889]
